1,6-anhydro-N-acetylmuramate degradation in Denitrobaculum tricleocarpae

Class: Amino-sugar metabolism. Proteins placed by automatic annotation (unreviewed entries).

Member: anhydro-N-acetylmuramic acid kinase (EC 2.7.1.170). Genes: anmK (FKG95_23835, A0A545TAS2)
  1,6-anhydro-N-acetyl-beta-muramate + ATP + H2O = N-acetyl-D-muramate 6-phosphate + ADP + H(+) [RHEA:24952]
